Glycolysis in Allocoleopsis franciscana PCC 7113

Genome GCF_000317515.1 (Cyanobacteriota); 12 of 18 orthologous groups present.

- Glk, Glucokinase (COG0837; EC 2.7.1.2): MIC7113_RS30085 (WP_015185968.1, 346 aa)
  D-glucose + ATP = D-glucose 6-phosphate + ADP + H(+)
- Pgi, Glucose-6-phosphate isomerase (COG0166; EC 5.3.1.9): MIC7113_RS15900 (WP_015183178.1, 528 aa)
  alpha-D-glucose 6-phosphate = beta-D-fructose 6-phosphate
- PfkA, 6-phosphofructokinase, ATP- or PPi-dependent (COG0205; EC 2.7.1.11;EC 2.7.1.90): MIC7113_RS14850 (WP_015182983.1, 360 aa), MIC7113_RS25075 (WP_015185003.1, 360 aa)
  beta-D-fructose 6-phosphate + ATP = beta-D-fructose 1,6-bisphosphate + ADP + H(+); beta-D-fructose 6-phosphate + diphosphate = beta-D-fructose 1,6-bisphosphate + phosphate + H(+)
- RbsK, 6-phosphofructokinase, ribokinase family (COG0524; EC 2.7.1.11): MIC7113_RS04270 (WP_041779894.1, 276 aa), MIC7113_RS07400 (WP_015181555.1, 327 aa), MIC7113_RS22365 (WP_015184460.1, 318 aa), MIC7113_RS29150 (WP_015185780.1, 310 aa)
  beta-D-fructose 6-phosphate + ATP = beta-D-fructose 1,6-bisphosphate + ADP + H(+)
- Fba, Fructose bisphosphate aldolase, class II (COG0191; EC 4.1.2.13): MIC7113_RS26560 (WP_015185290.1, 359 aa)
  beta-D-fructose 1,6-bisphosphate = D-glyceraldehyde 3-phosphate + dihydroxyacetone phosphate
- FbaB, Fructose bisphosphate aldolase, class IA (COG1830; EC 4.1.2.13): MIC7113_RS00045 (WP_015180121.1, 360 aa)
  beta-D-fructose 1,6-bisphosphate = D-glyceraldehyde 3-phosphate + dihydroxyacetone phosphate
- TpiA, Triosephosphate isomerase (COG0149; EC 5.3.1.1): MIC7113_RS10595 (WP_041779996.1, 241 aa)
  D-glyceraldehyde 3-phosphate = dihydroxyacetone phosphate
- GapA, Glyceraldehyde-3-phosphate dehydrogenase (COG0057; EC 1.2.1.12): MIC7113_RS10145 (WP_015182060.1, 338 aa), MIC7113_RS26900 (WP_015185359.1, 332 aa)
  D-glyceraldehyde 3-phosphate + phosphate + NAD(+) = (2R)-3-phospho-glyceroyl phosphate + NADH + H(+)
- Pgk, 3-phosphoglycerate kinase (COG0126; EC 2.7.2.3): MIC7113_RS21045 (WP_015184203.1, 401 aa)
  (2R)-3-phosphoglycerate + ATP = (2R)-3-phospho-glyceroyl phosphate + ADP
- GpmI, Phosphoglycerate mutase, BPG-independent (COG0696; EC 5.4.2.12): MIC7113_RS01815 (WP_041779853.1, 532 aa)
  (2R)-2-phosphoglycerate = (2R)-3-phosphoglycerate
- Eno, Enolase (COG0148; EC 4.2.1.11): MIC7113_RS11025 (WP_015182237.1, 428 aa)
  (2R)-2-phosphoglycerate = phosphoenolpyruvate + H2O
- PykF, Pyruvate kinase (COG0469; EC 2.7.1.40): MIC7113_RS12800 (WP_015182582.1, 593 aa), MIC7113_RS26905 (WP_041780239.1, 473 aa)
  pyruvate + ATP = phosphoenolpyruvate + ADP + H(+)
Not found in this genome: Hxk (COG5026), OxdD (COG2140), Pfk2 (COG4809), Fba1 (COG3588), GpmA (COG0588), ApgM (COG3635)
